IMP biosynthesis via salvage pathway in Trypanosoma equiperdum

Class: Purine metabolism. Proteins placed by automatic annotation (unreviewed entries).

Other members. Genes: TEOVI_000404600 (A0A1G4IIZ4)
